Chorismate biosynthesis in Micromonospora zingiberis

Class: Metabolic intermediate biosynthesis. Proteins placed by automatic annotation (unreviewed entries).

Sub-pathway: chorismate from D-erythrose 4-phosphate and phosphoenolpyruvate
Step 1 of 7: 3-deoxy-7-phosphoheptulonate synthase (EC 2.5.1.54). Genes: E0H26_18505 (A0A4R0GEU4), E0H26_09925 (A0A4R0GKC7)
  D-erythrose 4-phosphate + phosphoenolpyruvate + H2O = 7-phospho-2-dehydro-3-deoxy-D-arabino-heptonate + phosphate [RHEA:14717]
Step 2 of 7: 3-dehydroquinate synthase (EC 4.2.3.4). Genes: aroB (E0H26_20460, A0A4R0GDP2)
  7-phospho-2-dehydro-3-deoxy-D-arabino-heptonate = 3-dehydroquinate + phosphate [RHEA:21968]
Step 3 of 7: 3-dehydroquinate dehydratase (EC 4.2.1.10). Genes: aroQ (E0H26_20465, A0A4R0GIZ3)
  3-dehydroquinate = 3-dehydroshikimate + H2O [RHEA:21096]
Step 5 of 7: shikimate kinase (EC 2.7.1.71). Genes: aroK (E0H26_20455, A0A4R0GIN8)
  shikimate + ATP = 3-phosphoshikimate + ADP + H(+) [RHEA:13121]
Step 6 of 7: 3-phosphoshikimate 1-carboxyvinyltransferase (EC 2.5.1.19). Genes: aroA (E0H26_12250, A0A4R0GPP3)
  3-phosphoshikimate + phosphoenolpyruvate = 5-O-(1-carboxyvinyl)-3-phosphoshikimate + phosphate [RHEA:21256]
Step 7 of 7: chorismate synthase (EC 4.2.3.5). Genes: aroC (E0H26_20450, A0A4R0GIV5)
  5-O-(1-carboxyvinyl)-3-phosphoshikimate = chorismate + phosphate [RHEA:21020]
